# Cyanoamino acid metabolism - Okeanomitos corallinicola
KEGG pathway ocf00460
Organism: Okeanomitos corallinicola (Prokaryotes > Bacteria > Cyanobacteriota > Okeanomitos)
Projected from a reference pathway through KEGG orthologs, so not all of it need apply to this organism.
Only part of this genome's gene assignments is listed here.
Class: Metabolism > Metabolism of other amino acids

[Reactions]
  Glycine <=> L-Serine. 5,10-Methylenetetrahydrofolate + Glycine + H2O <=> Tetrahydrofolate + L-Serine (R00945, EC 2.1.2.1). Catalysed by glycine hydroxymethyltransferase: glyA (WJM97_17495).
